A KEGG organism pathway
Organism: Streptomyces pratensis (Prokaryotes > Bacteria > Actinomycetota > Streptomyces)
Genes are placed on KEGG's reference pathway by orthology. The organism may not use every step.

[Reactions]
  UDP-glucose <=> UDP-glucuronate. UDP-glucose + H2O + 2 NAD+ <=> UDP-glucuronate + 2 NADH + 2 H+ (R00286, EC 1.1.1.22). Catalysed by UDPglucose 6-dehydrogenase: Sfla_3850.
  D-Xylulose <=> D-Xylulose 5-phosphate. ATP + D-Xylulose <=> ADP + D-Xylulose 5-phosphate (R01639, EC 2.7.1.17). Catalysed by xylulokinase: Sfla_0745, Sfla_4387.
  Pectin => Pectate. Pectin + n H2O <=> n Methanol + Pectate (R02362, EC 3.1.1.11). Catalysed by pectinesterase: Sfla_0773, Sfla_4932.
  D-Glucose 1-phosphate => UDP-glucose. UTP + D-Glucose 1-phosphate <=> Diphosphate + UDP-glucose (R00289, EC 2.7.7.9). Catalysed by UTP--glucose-1-phosphate uridylyltransferase: Sfla_3703.
  D-Mannonate <=> 2-Dehydro-3-deoxy-D-gluconate. D-Mannonate <=> 2-Dehydro-3-deoxy-D-gluconate + H2O (R05606, EC 4.2.1.8). Catalysed by mannonate dehydratase: Sfla_0389.
  L-Xylulose <=> L-Xylulose 1-phosphate. ATP + L-Xylulose <=> ADP + L-Xylulose 1-phosphate (R01902, EC 2.7.1.5). Catalysed by rhamnulokinase: Sfla_0226.
  L-Xylulose <=> L-Lyxose (R01906, EC 5.3.1.-). Catalysed by L-rhamnose isomerase / sugar isomerase: Sfla_0224.
  D-Xylose <=> D-Xylulose (R01432, EC 5.3.1.5). Catalysed by xylose isomerase: Sfla_1244, Sfla_0744.
  Xylitol => D-Xylose. Xylitol + Oxygen <=> D-Xylose + Hydrogen peroxide (R07152, EC 1.1.3.41). Catalysed by alditol oxidase: Sfla_0209.
  Pectate => 4-(4-Deoxy-alpha-D-gluc-4-enuronosyl)-D-galacturonate. Pectate <=> 4-(4-Deoxy-alpha-D-gluc-4-enuronosyl)-D-galacturonate + Pectate (R02361, EC 4.2.2.2). Catalysed by pectate lyase: Sfla_4931, Sfla_1416; pectate lyase: Sfla_4934.
  D-Ribulose 5-phosphate <=> D-Xylulose 5-phosphate (R01529, EC 5.1.3.1). Catalysed by ribulose-phosphate 3-epimerase: Sfla_5397.
  D-Ribitol 5-phosphate <=> D-Ribulose 5-phosphate. D-Ribitol 5-phosphate + NADP+ <=> D-Ribulose 5-phosphate + NADPH + H+ (R01525, EC 1.1.1.405). Catalysed by ribitol-5-phosphate 2-dehydrogenase (NADP+) / D-ribitol-5-phosphate cytidylyltransferase: Sfla_4295.
  D-Ribulose 1-phosphate <=> Glycerone phosphate + Glycolaldehyde (R12696, EC 4.1.2.17). Catalysed by L-fuculose-phosphate aldolase: Sfla_4971.
  D-Ribitol 5-phosphate <=> CDP-ribitol. CTP + D-Ribitol 5-phosphate <=> Diphosphate + CDP-ribitol (R02921, EC 2.7.7.40). Catalysed by ribitol-5-phosphate 2-dehydrogenase (NADP+) / D-ribitol-5-phosphate cytidylyltransferase: Sfla_4295.

The pathway described above: Pentose and glucuronate interconversions - Streptomyces pratensis
KEGG pathway sfa00040
Class: Metabolism > Carbohydrate metabolism
